EMBL GEMs Hyphomicrobium facile DSM 1565: Purine metabolism
Organism: Hyphomicrobium facile DSM 1565
3 reactions.
The model file names no subsystems; reactions are grouped by the subsystem or pathway that their identifiers have in BiGG, VMH, KEGG or MetaCyc, so a group may be only a fragment of its pathway.

reaction | equation | compartment | EC | gene rule | PMID
DADNK: Deoxyadenosine kinase | ATP + Deoxyadenosine → ADP + DAMP + H+ | cytosol | 2.7.1.76 | - | -
DGNSK: Deoxyguanosine kinase | ATP + Deoxyguanosine → ADP + DGMP + H+ | cytosol | 2.7.1.113, 2.7.1.145, 2.7.1.74 | - | -
GNNUC: Gnnuc | Guanosine + H2O → Guanine + D-Ribose | cytosol | 3.2.2.8 | - | -